# Apoptosis - fly - Diachasma alloeum
KEGG pathway dam04214
Organism: Diachasma alloeum (Eukaryotes > Animals > Insects > Hymenoptera)
The steps and any description are KEGG's general ones. This genome's genes are matched to them by orthology.
Class: Cellular Processes > Cell growth and death

## Interactions and regulation (reference wiring, genes placed by orthology)
* Key: -> activation, -| inhibition, => induced expression, =| repressed expression, --- binding, -+- dissociation, ..> indirect effect, -/- lost interaction, ... state change.
* Ecr => Eip74EF; br; Eip93F
* Eip93F => 107041411 [APAF1]; 107043794 [CASP7]
* br => 107043794 [CASP7]
* Eip74EF => 107043794 [CASP7]
* 107044292 [BUFFY] -| Drp1
* 107044292 [BUFFY] -| 107041411 [APAF1] (indirect effect)
* Dredd -> 107043794 [CASP7]
* 107043794 [CASP7] -| bic; 107047524 [LMNB]; eIF5; Parp1
* Egfr -> Ras85D
* Ras85D -> Raf
* Raf -> rl
* Traf4 -> Ask1
* Ask1 -> bsk (indirect effect)
* bsk -> Jra; kay (phosphorylation)
* kay => 107041323 [DUSP10]
* 107041323 [DUSP10] -| bsk
* Jra => 107041323 [DUSP10]
* egr -> wgn
* wgn -> Traf6
* Traf6 -> the complex of Tab2 + 107039605 [MAP3K7]
* 107039605 [MAP3K7] -> 107035668 [MAP2K7] (phosphorylation)
* 107035668 [MAP2K7] -> bsk (phosphorylation)

## Genes
* Ecr (107042756): ecdysone receptor isoform X1 [K14034]
* Eip74EF (107048322): ecdysone-induced protein 74EF isoform X1 [K09428]
* br (107043230): broad-complex core protein isoforms 1/2/3/4/5 isoform X1 [K02174]
* Eip93F (107048411): mushroom body large-type Kenyon cell-specific protein 1 [K20015]
* 107043794: caspase-1 [K04397; EC 3.4.22.60]
* 107041411: apoptotic protease-activating factor 1 [K02084]
* 107044292: bcl-2-related ovarian killer protein homolog A [K20017]
* Drp1 (107037689): dynamin-1-like protein [K17065; EC 3.6.5.5]
* Marf (107043013): transmembrane GTPase Marf isoform X1 [K06030; EC 3.6.5.-]
* 107038137: cytochrome c [K08738]
* 107039414: cytochrome c-2-like [K08738]
* Tspo (107039770): translocator protein [K05770]
* AIF (107042555): apoptosis-inducing factor 1, mitochondrial [K04727; EC 1.-.-.-]
* Miro (107040172): mitochondrial Rho GTPase isoform X1 [K07870; EC 3.6.5.-]
* Bruce (107036971): baculoviral IAP repeat-containing protein 6 [K10586; EC 2.3.2.23]
* 107038616: peroxiredoxin-2 [K03386; EC 1.11.1.24]
* crc (107043167): activating transcription factor of chaperone isoform X1 [K04374]
* HtrA2 (107040704): serine protease HTRA2, mitochondrial [K08669; EC 3.4.21.108]
* Dredd (107048127): caspase-8 isoform X1 [K04398; EC 3.4.22.61]
* 107040774: caspase-1 isoform X1 [K20008; EC 3.4.22.-]
* bic (107043015): transcription factor BTF3 homolog 4 [K01527]
* eIF5 (107042237): eukaryotic translation initiation factor 5 [K03262]
* 107047524: lamin Dm0 isoform X1 [K07611]
* Parp1 (107036577): poly [ADP-ribose] polymerase [K24070; EC 2.4.2.30]
* Egfr (107042890): epidermal growth factor receptor isoform X1 [K04361; EC 2.7.10.1]
* Ras85D (107048733): ras-like protein 1 [K07827]
* Raf (107038977): raf homolog serine/threonine-protein kinase Raf [K04365; EC 2.7.11.1]
* rl (107037552): mitogen-activated protein kinase 1 [K04371; EC 2.7.11.24]
* hpo (107046115): serine/threonine-protein kinase hippo [K04412]
* 107043247: protein salvador homolog 1 [K16686]
* wts (107040286): serine/threonine-protein kinase Warts [K08791; EC 2.7.11.1]
* Traf4 (107040956): TNF receptor-associated factor 4 [K09848]
* Ask1 (107048623): mitogen-activated protein kinase kinase kinase 15 isoform X1 [K04426; EC 2.7.11.25]
* egr (107043091): protein eiger isoform X1 [K16678]
* wgn (107038663): uncharacterized protein LOC107038663 [K16679]
* Traf6 (107039233): TNF receptor-associated factor 6 [K03175; EC 2.3.2.27]
* 107039605: mitogen-activated protein kinase kinase kinase 7 [K04427; EC 2.7.11.25]
* Tab2 (107043720): TGF-beta-activated kinase 1 and MAP3K7-binding protein 3 isoform X1 [K04404]
* 107035668: dual specificity mitogen-activated protein kinase kinase 7 isoform X1 [K04431; EC 2.7.12.2]
* bsk (107038916): stress-activated protein kinase JNK [K04440; EC 2.7.11.24]
* Jra (107036330): transcription factor AP-1 [K04448]
* kay (107043662): transcription factor kayak isoform X1 [K09031]
* 107041323: dual specificity protein phosphatase 10 isoform X1 [K20216; EC 3.1.3.16, 3.1.3.48]
* tefu (107041525): serine-protein kinase ATM [K04728; EC 2.7.11.1]
* 107040337: serine/threonine-protein kinase atr [K06640; EC 2.7.11.1]
